Lipoprotein biosynthesis (N-acyl transfer) in Mycolicibacterium gilvum Spyr1

Class: Protein modification. Proteins placed by automatic annotation (unreviewed entries).

Member: apolipoprotein N-acyltransferase (EC 2.3.1.269). Genes: lnt (Mspyr1_24340, E6TI73), lnt (Mspyr1_54490, E6TQ39)
  N-terminal S-1,2-diacyl-sn-glyceryl-L-cysteinyl-[lipoprotein] + a glycerophospholipid = N-acyl-S-1,2-diacyl-sn-glyceryl-L-cysteinyl-[lipoprotein] + a 2-acyl-sn-glycero-3-phospholipid + H(+) [RHEA:48228]
